Peptidoglycan biosynthesis in Leuconostoc litchii

Class: Cell wall biogenesis. Proteins placed by automatic annotation (unreviewed entries).

Member: D-alanine--D-alanine ligase (EC 6.3.2.4). Genes: ddl (ESZ47_05770, A0A6P2CTZ5)
  2 D-alanine + ATP = D-alanyl-D-alanine + ADP + phosphate + H(+) [RHEA:11224]
Member: UDP-N-acetylmuramate dehydrogenase (EC 1.3.1.98). Genes: murB (ESZ47_08210, A0A6P2CK18)
  UDP-N-acetyl-alpha-D-muramate + NADP(+) = UDP-N-acetyl-3-O-(1-carboxyvinyl)-alpha-D-glucosamine + NADPH + H(+) [RHEA:12248]
Member: glutamate racemase (EC 5.1.1.3). Genes: murI (ESZ47_04065, A0A6P2CR31)
  L-glutamate = D-glutamate [RHEA:12813]
Member: UDP-N-acetylmuramoyl-L-alanine--D-glutamate ligase (EC 6.3.2.9). Genes: murD (ESZ47_00205, A0A6P2CLY3)
  UDP-N-acetyl-alpha-D-muramoyl-L-alanine + D-glutamate + ATP = UDP-N-acetyl-alpha-D-muramoyl-L-alanyl-D-glutamate + ADP + phosphate + H(+) [RHEA:16429]
Member: UDP-N-acetylglucosamine 1-carboxyvinyltransferase (EC 2.5.1.7). Genes: murA (ESZ47_04815, A0A6P2CN47)
  phosphoenolpyruvate + UDP-N-acetyl-alpha-D-glucosamine = UDP-N-acetyl-3-O-(1-carboxyvinyl)-alpha-D-glucosamine + phosphate [RHEA:18681]
Member: phospho-N-acetylmuramoyl-pentapeptide-transferase (EC 2.7.8.13). Genes: mraY (ESZ47_00200, A0A6P2CME7)
  UDP-N-acetyl-alpha-D-muramoyl-L-alanyl-gamma-D-glutamyl-L-lysyl-D-alanyl-D-alanine + di-trans,octa-cis-undecaprenyl phosphate = Mur2Ac(oyl-L-Ala-gamma-D-Glu-L-Lys-D-Ala-D-Ala)-di-trans,octa-cis-undecaprenyl diphosphate + UMP [RHEA:21920]
Member: undecaprenyldiphospho-muramoylpentapeptide beta-N-acetylglucosaminyltransferase (EC 2.4.1.227). Genes: murG (ESZ47_00210, A0A6P2CKS0)
  Mur2Ac(oyl-L-Ala-gamma-D-Glu-L-Lys-D-Ala-D-Ala)-di-trans,octa-cis-undecaprenyl diphosphate + UDP-N-acetyl-alpha-D-glucosamine = beta-D-GlcNAc-(1->4)-Mur2Ac(oyl-L-Ala-gamma-D-Glu-L-Lys-D-Ala-D-Ala)-di-trans,octa-cis-undecaprenyl diphosphate + UDP + H(+) [RHEA:23192]
Member: UDP-N-acetylmuramate--L-alanine ligase (EC 6.3.2.8). Genes: murC (ESZ47_03575, A0A6P2CMI0)
  UDP-N-acetyl-alpha-D-muramate + L-alanine + ATP = UDP-N-acetyl-alpha-D-muramoyl-L-alanine + ADP + phosphate + H(+) [RHEA:23372]
Member: UDP-N-acetylmuramoyl-tripeptide--D-alanyl-D-alanine ligase (EC 6.3.2.10). Genes: murF (ESZ47_04800, A0A6P2CQR7)
  D-alanyl-D-alanine + UDP-N-acetyl-alpha-D-muramoyl-L-alanyl-gamma-D-glutamyl-meso-2,6-diaminopimelate + ATP = UDP-N-acetyl-alpha-D-muramoyl-L-alanyl-gamma-D-glutamyl-meso-2,6-diaminopimeloyl-D-alanyl-D-alanine + ADP + phosphate + H(+) [RHEA:28374]
  UDP-N-acetyl-alpha-D-muramoyl-L-alanyl-gamma-D-glutamyl-L-lysine + D-alanyl-D-alanine + ATP = UDP-N-acetyl-alpha-D-muramoyl-L-alanyl-gamma-D-glutamyl-L-lysyl-D-alanyl-D-alanine + ADP + phosphate + H(+) [RHEA:16085]
Member: lipid II isoglutaminyl synthase (glutamine-hydrolyzing) (EC 6.3.5.13); glutaminase (EC 3.5.1.2). Genes: gatD (ESZ47_06600, A0A652NE84)
  beta-D-GlcNAc-(1->4)-Mur2Ac(oyl-L-Ala-gamma-D-Glu-L-Lys-D-Ala-D-Ala)-di-trans,octa-cis-undecaprenyl diphosphate + L-glutamine + ATP + H2O = beta-D-GlcNAc-(1->4)-Mur2Ac(oyl-L-Ala-D-isoglutaminyl-L-Lys-D-Ala-D-Ala)-di-trans,octa-cis-undecaprenyl diphosphate + L-glutamate + ADP + phosphate + H(+) [RHEA:57928]
  L-glutamine + H2O = L-glutamate + NH4(+) [RHEA:15889]
Member: lipid II isoglutaminyl synthase (glutamine-hydrolyzing) (EC 6.3.5.13). Genes: murT (ESZ47_06595, A0A652NE27)
  beta-D-GlcNAc-(1->4)-Mur2Ac(oyl-L-Ala-gamma-D-Glu-L-Lys-D-Ala-D-Ala)-di-trans,octa-cis-undecaprenyl diphosphate + L-glutamine + ATP + H2O = beta-D-GlcNAc-(1->4)-Mur2Ac(oyl-L-Ala-D-isoglutaminyl-L-Lys-D-Ala-D-Ala)-di-trans,octa-cis-undecaprenyl diphosphate + L-glutamate + ADP + phosphate + H(+) [RHEA:57928]
  beta-D-GlcNAc-(1->4)-Mur2Ac(oyl-L-Ala-gamma-D-Glu-L-Lys-D-Ala-D-Ala)-di-trans,octa-cis-undecaprenyl diphosphate + ATP = beta-D-GlcNAc-(1->4)-Mur2Ac(oyl-L-Ala-gamma-D-O-P-Glu-L-Lys-D-Ala-D-Ala)-di-trans,octa-cis-undecaprenyl diphosphate + ADP [RHEA:59488]
  beta-D-GlcNAc-(1->4)-Mur2Ac(oyl-L-Ala-gamma-D-O-P-Glu-L-Lys-D-Ala-D-Ala)-di-trans,octa-cis-undecaprenyl diphosphate + NH4(+) = beta-D-GlcNAc-(1->4)-Mur2Ac(oyl-L-Ala-D-isoglutaminyl-L-Lys-D-Ala-D-Ala)-di-trans,octa-cis-undecaprenyl diphosphate + phosphate + H(+) [RHEA:57932]
Other members. Genes: murE (ESZ47_03450, A0A6P2CP87)
